Propanoate metabolism in Bifidobacterium adolescentis ERR2221322
Subsystem of AGORA2 Bifidobacterium adolescentis ERR2221322, a genome-scale metabolic model of Bifidobacterium adolescentis ERR2221322, version 2.01. It holds 5 reactions and 8 genes.

1. Acetoacetyl Coenzyme A:Acetate Coa-Transferase, EC 6.2.1.16
   Acetoacetate + ATP + Coenzyme A → Acetoacetyl-CoA + AMP + Diphosphate  (cytosol)
   Genes: unknown gene and (ERR2221322.contigs.RAST.CDS.1035 or ERR2221322.contigs.RAST.CDS.983 or ERR2221322.contigs.RAST.CDS.978 or ERR2221322.contigs.RAST.CDS.233)

2. 2-Methylisocitrate Dehydratase, EC 4.2.1.99
   (Z)-but-2-ene-1,2,3-tricarboxylate + Water ⇌ (2S,3R)-3-hydroxybutane-1,2,3-tricarboxylate  (cytosol)
   Genes: ERR2221322.contigs.RAST.CDS.357

3. 2-Oxobutanoate formate lyase, EC 2.3.1.54
   2-Oxobutanoate + Coenzyme A → Formate + Propanoyl-CoA  (cytosol)
   Genes: ERR2221322.contigs.RAST.CDS.739

4. Phosphate acetyltransferase, EC 2.3.1.8
   hydrogenphosphate + Propanoyl-CoA → Coenzyme A + Propanoyl phosphate  (cytosol)
   Genes: ERR2221322.contigs.RAST.CDS.1074

5. Propionate kinase, EC 2.7.2.1
   ADP + Propanoyl phosphate ⇌ ATP + Propionate  (cytosol)
   Genes: ERR2221322.contigs.RAST.CDS.1073

Genes: ERR2221322.contigs.RAST.CDS.1035, ERR2221322.contigs.RAST.CDS.983, ERR2221322.contigs.RAST.CDS.978, ERR2221322.contigs.RAST.CDS.233, ERR2221322.contigs.RAST.CDS.357, ERR2221322.contigs.RAST.CDS.739, ERR2221322.contigs.RAST.CDS.1073, ERR2221322.contigs.RAST.CDS.1074